A KEGG organism pathway
Organism: Herpetosiphon aurantiacus (Prokaryotes > Bacteria > Chloroflexota > Herpetosiphon)
Genes are placed on KEGG's reference pathway by orthology. The organism may not use every step.

[Reactions]
- Cephalosporin C => Deacetylcephalosporin C. Cephalosporin C + H2O <=> Deacetylcephalosporin C + Acetate (R03062, EC 3.1.1.41). Catalysed by cephalosporin-C deacetylase: Haur_0886.
- Penicillin => 6-Aminopenicillanate. Penicillin + H2O <=> Carboxylate + 6-Aminopenicillanate (R02170, EC 3.5.1.11). Catalysed by penicillin G amidase: Haur_2103, Haur_4995.

The pathway described above: Penicillin and cephalosporin biosynthesis - Herpetosiphon aurantiacus
KEGG pathway hau00311
Class: Metabolism > Biosynthesis of other secondary metabolites
